Organism: Parambassis ranga. Proteins placed by automatic annotation (unreviewed entries).

Other members. Genes: dlst (A0A6P7HT85), LOC114429144 (A0A6P7HTB2)

Pathway: L-lysine degradation via saccharopine pathway (amino-acid degradation) in Parambassis ranga.
